Pathway: Efferocytosis - Paroceanicella profunda
KEGG pathway ppru04148
Organism: Paroceanicella profunda (Prokaryotes > Bacteria > Alphaproteobacteria > Paroceanicella)
Genes are placed on KEGG's reference pathway by orthology. The organism may not use every step.
Class: Cellular Processes > Transport and catabolism

Genes
  FDP22_12170: type III PLP-dependent enzyme [K01581; EC 4.1.1.17]
  petA (FDP22_10115): ubiquinol-cytochrome c reductase iron-sulfur subunit [K00411; EC 7.1.1.8]
